Reactions with no subsystem in Pseudoxanthomonas indica P15
Subsystem of EMBL GEMs Pseudoxanthomonas indica P15, a genome-scale metabolic model of Pseudoxanthomonas indica P15. It holds 20 reactions and 11 genes.

1. Arsenate reductase (thioredoxin), EC 1.20.4.4
   Arsenate + Reduced thioredoxin => Arsenite + H2O + Oxidized thioredoxin  (cytosol)

2. 4 carboxymuconolactone decarboxylase, EC 4.1.1.44
   4-Carboxymuconolactone => CO2 + H+ + 5-Oxo-4,5-dihydrofuran-2-acetate  (cytosol)

3. 3 hydroxyacyl CoA dehydratase  3 hydroxydodecanoyl CoA
   (S)-3-Hydroxydodecanoyl-CoA <=> H2O + Trans Dodec 2 enoyl CoA  (cytosol)
   Genes: WP_079726073.1

4. NAD(P)H-flavin oxidoreductase, EC 1.5.1.39
   Reduced FMN + NADP+ => FMN + H+ + NADPH  (cytosol)
   Genes: WP_079722727.1

5. Glutaredoxin reductase, EC 1.8.4.2
   Glutaredoxin (oxidized) + 2 Reduced glutathione => Glutaredoxin (reduced) + Oxidized glutathione  (cytosol)
   Genes: WP_079723177.1 or WP_079726219.1

6. SCYSSL
   2 Reduced glutathione + S-Sulfo-L-cysteine <=> L-Cysteine + Oxidized glutathione + H+ + Sulfite  (cytosol)

7. Biomass reaction
   0.000215957 10-Formyltetrahydrofolate + 0.497466 L-Alanine + 0.000215957 S-Adenosyl-L-methionine + 0.286451 L-Arginine + 0.233442 L-Asparagine + 0.233442 L-Aspartate + 52.4155 ATP + 0.00504062 Calcium + 0.00504062 Chloride + 0.000557809 CoA + 9.68419e-05 Co2+ + 0.129292 CTP + 0.000686609 Cu2+ + 0.0886878 L-Cysteine + 0.0253397 DATP + 0.0261638 DCTP + 0.0261638 DGTP + 0.0253397 DTTP + 0.000215957 FAD + 0.00650293 Fe2+ + 0.00756142 Fe3+ + 0.254849 L-Glutamine + 0.254849 L-Glutamate + 0.59329 Glycine + 0.208303 GTP + 47.0666 H2O + 0.0917461 L-Histidine + 0.281354 L-Isoleucine + 0.189029 Potassium + 0.436303 L-Leucine + 0.332324 L-Lysine + 0.148832 L-Methionine + 0.00840103 Magnesium + 0.000215957 5,10-Methylenetetrahydrofolate + 0.000669178 Mn2+ + 9.68419e-05 Menaquinol 8 + 0.00177318 NAD+ + 0.000432883 NADP+ + 0.179414 L-Phenylalanine + 0.214074 L-Proline + 0.000215957 Pyridoxal 5'-phosphate + 0.000215957 Riboflavin + 0.208977 L-Serine + 0.004201 Sulfate + 0.000215957 5,6,7,8-Tetrahydrofolate + 0.000215957 Thiamine diphosphate + 0.245675 L-Threonine + 0.0550478 L-Tryptophan + 0.133541 L-Tyrosine + 0.0968419 Undecaprenyl-diphospho-N-acetylmuramoyl-(N-acetylglucosamine)-L-ala-D-glu-meso-2,6-diaminopimeloyl-D-ala-D-ala + 0.139553 UTP + 0.409798 L-Valine + 0.000330231 Zinc => 52.2462 ADP + 52.2462 H+ + 52.242 Phosphate + 0.749462 Diphosphate  (cytosol)

8. Glutathione peroxidase
   Oxidized glutathione + 2 H2O <=> 2 Reduced glutathione + Hydrogen peroxide  (extracellular space)
   Genes: WP_079722600.1

9. 3 hydroxyacyl CoA dehydrogenase  acetoacetyl CoA
   Acetoacetyl-CoA + H+ + NADH <=> NAD+ + S 3 Hydroxybutyryl CoA  (cytosol)
   Genes: WP_079725985.1

10. 3 hydroxyacyl CoA dehydratase  3 hydroxybutanoyl CoA
   S 3 Hydroxybutyryl CoA <=> Crotonoyl-CoA + H2O  (cytosol)
   Genes: WP_079726073.1

11. Acetohydroxy acid isomeroreductase, EC 1.1.1.86
   (S)-2-Acetolactate + H+ + NADPH => (R)-2,3-Dihydroxy-3-methylbutanoate + NADP+  (cytosol)
   Genes: WP_079723641.1

12. 3-ketoacyl-CoA thiolase, EC 2.3.1.9
   3-Oxohexanoyl-CoA + CoA => Acetyl-CoA + Butanoyl-CoA  (cytosol)
   Genes: WP_079724227.1 or WP_079725760.1

13. Hydroxymethylglutaryl CoA synthase (ir), EC 2.3.3.10
   Acetoacetyl-CoA + Acetyl-CoA + H2O => CoA + H+ + Hydroxymethylglutaryl CoA  (cytosol)

14. 3-ketoacyl-CoA thiolase, EC 2.3.1.9
   3-Oxooctanoyl-CoA + CoA => Acetyl-CoA + Hexanoyl-CoA (n-C6:0CoA)  (cytosol)
   Genes: WP_079724227.1

15. 3-ketoacyl-CoA thiolase, EC 2.3.1.9
   3-Oxodecanoyl-CoA + CoA => Acetyl-CoA + Octanoyl-CoA (n-C8:0CoA)  (cytosol)
   Genes: WP_079724227.1

16. 3-ketoacyl-CoA thiolase, EC 2.3.1.9
   3-Oxododecanoyl-CoA + CoA => Acetyl-CoA + Decanoyl-CoA (n-C10:0CoA)  (cytosol)
   Genes: WP_079724227.1

17. 3-ketoacyl-CoA thiolase, EC 2.3.1.9
   3-Oxotetradecanoyl-CoA + CoA => Acetyl-CoA + Dodecanoyl-CoA (n-C12:0CoA)  (cytosol)
   Genes: WP_079724227.1

18. 3-ketoacyl-CoA thiolase, EC 2.3.1.9
   3-Oxohexadecanoyl-CoA + CoA => Acetyl-CoA + Tetradecanoyl-CoA (n-C14:0CoA)  (cytosol)
   Genes: WP_079724227.1

19. Succinyldiaminopimelate transaminase, EC 2.6.1.17
   L-Glutamate + N-Succinyl-2-L-amino-6-oxoheptanedioate => 2-Oxoglutarate + N-Succinyl-LL-2,6-diaminoheptanedioate  (cytosol)
   Genes: WP_079723457.1

20. Xylose isomerase, EC 5.3.1.5
   D-Fructose => D-Glucose  (cytosol)
   Genes: WP_079723778.1

Genes: WP_079726073.1, WP_079722727.1, WP_079723177.1, WP_079726219.1, WP_079722600.1, WP_079725985.1, WP_079723641.1, WP_079724227.1, WP_079725760.1, WP_079723457.1, WP_079723778.1